DUMP biosynthesis in Porphyromonas somerae

Class: Pyrimidine metabolism. Proteins placed by automatic annotation (unreviewed entries).

Sub-pathway: dUMP from dCTP (dUTP route)
Step 2 of 2: dUTP diphosphatase (EC 3.6.1.23). Genes: dut (HMPREF3185_02032, A0A134B0C6)
  dUTP + H2O = dUMP + diphosphate + H(+) [RHEA:10248]
